AMP biosynthesis via salvage pathway in Weissella minor

Class: Purine metabolism. Proteins placed by automatic annotation (unreviewed entries).

Sub-pathway: AMP from ADP
Step 1 of 1: adenylate kinase (EC 2.7.4.3). Genes: adk (IV67_GL001180, A0A0R2JFM4)
  AMP + ATP = 2 ADP [RHEA:12973]

Sub-pathway: AMP from adenine
Step 1 of 1: adenine phosphoribosyltransferase (EC 2.4.2.7). Genes: apt (IV67_GL000233, A0A0R2JHA8)
  AMP + diphosphate = 5-phospho-alpha-D-ribose 1-diphosphate + adenine [RHEA:16609]
